Regulon: Thhalv10027236m.g targets
Species: Eutrema salsugineum
Database: PlantRegMap
Method: promoter motif matches that lie in conserved elements or pass the FunTFBS conservation filter

Targets with a functional binding site (FunTFBS) (150):
Thhalv10001489m.g, Thhalv10016454m.g, Thhalv10011012m.g, Thhalv10018291m.g, Thhalv10027571m.g, Thhalv10025359m.g, Thhalv10022659m.g, Thhalv10013326m.g, Thhalv10005643m.g, Thhalv10007816m.g, Thhalv10020804m.g, Thhalv10007897m.g, Thhalv10000943m.g, Thhalv10005781m.g, Thhalv10011414m.g, Thhalv10020831m.g, Thhalv10028574m.g, Thhalv10019038m.g, Thhalv10029221m.g, Thhalv10004006m.g, Thhalv10018925m.g, Thhalv10009718m.g, Thhalv10013221m.g, Thhalv10022707m.g, Thhalv10017707m.g,
Thhalv10020522m.g, Thhalv10019514m.g, Thhalv10001517m.g, Thhalv10010493m.g, Thhalv10001555m.g, Thhalv10005704m.g, Thhalv10027188m.g, Thhalv10007458m.g, Thhalv10019321m.g, Thhalv10016533m.g, Thhalv10008083m.g, Thhalv10008711m.g, Thhalv10009511m.g, Thhalv10019138m.g, Thhalv10024526m.g, Thhalv10014772m.g, Thhalv10001524m.g, Thhalv10029363m.g, Thhalv10011731m.g, Thhalv10005839m.g, Thhalv10011372m.g, Thhalv10003903m.g, Thhalv10018142m.g, Thhalv10027290m.g, Thhalv10026257m.g,
Thhalv10014431m.g, Thhalv10020354m.g, Thhalv10011100m.g, Thhalv10028512m.g, Thhalv10010622m.g, Thhalv10013042m.g, Thhalv10009284m.g, Thhalv10024259m.g, Thhalv10023300m.g, Thhalv10006450m.g, Thhalv10015981m.g, Thhalv10015688m.g, Thhalv10025121m.g, Thhalv10019702m.g, Thhalv10010014m.g, Thhalv10004234m.g, Thhalv10007402m.g, Thhalv10006183m.g, Thhalv10008491m.g, Thhalv10020820m.g, Thhalv10005580m.g, Thhalv10013134m.g, Thhalv10025425m.g, Thhalv10007021m.g, Thhalv10024257m.g,
Thhalv10002840m.g, Thhalv10028659m.g, Thhalv10020085m.g, Thhalv10017954m.g, Thhalv10001158m.g, Thhalv10027903m.g, Thhalv10003847m.g, Thhalv10002375m.g, Thhalv10022340m.g, Thhalv10012976m.g, Thhalv10027916m.g, Thhalv10014600m.g, Thhalv10007726m.g, Thhalv10010093m.g, Thhalv10010005m.g, Thhalv10023940m.g, Thhalv10002485m.g, Thhalv10029075m.g, Thhalv10012385m.g, Thhalv10011130m.g, Thhalv10008847m.g, Thhalv10006940m.g, Thhalv10000603m.g, Thhalv10025236m.g, Thhalv10007802m.g,
Thhalv10024291m.g, Thhalv10014207m.g, Thhalv10012505m.g, Thhalv10007422m.g, Thhalv10011985m.g, Thhalv10022550m.g, Thhalv10024532m.g, Thhalv10024239m.g, Thhalv10001645m.g, Thhalv10029523m.g, Thhalv10013888m.g, Thhalv10010591m.g, Thhalv10027808m.g, Thhalv10024374m.g, Thhalv10023265m.g, Thhalv10007370m.g, Thhalv10008207m.g, Thhalv10025455m.g, Thhalv10000277m.g, Thhalv10020080m.g, Thhalv10004284m.g, Thhalv10010562m.g, Thhalv10001792m.g, Thhalv10011876m.g, Thhalv10007498m.g,
Thhalv10006356m.g, Thhalv10027664m.g, Thhalv10014060m.g, Thhalv10026853m.g, Thhalv10026278m.g, Thhalv10017466m.g, Thhalv10024753m.g, Thhalv10019207m.g, Thhalv10008160m.g, Thhalv10027394m.g, Thhalv10014789m.g, Thhalv10013657m.g, Thhalv10006820m.g, Thhalv10022819m.g, Thhalv10017832m.g, Thhalv10028210m.g, Thhalv10018061m.g, Thhalv10012199m.g, Thhalv10000739m.g, Thhalv10023778m.g, Thhalv10002425m.g, Thhalv10018665m.g, Thhalv10015668m.g, Thhalv10022009m.g, Thhalv10024808m.g

Targets with a motif in a conserved element (608):
Thhalv10018760m.g, Thhalv10026454m.g, Thhalv10016723m.g, Thhalv10003710m.g, Thhalv10000252m.g, Thhalv10023756m.g, Thhalv10001469m.g, Thhalv10006864m.g, Thhalv10007646m.g, Thhalv10016343m.g, Thhalv10000979m.g, Thhalv10029342m.g, Thhalv10019693m.g, Thhalv10011752m.g, Thhalv10028941m.g, Thhalv10003333m.g, Thhalv10010236m.g, Thhalv10026428m.g, Thhalv10007331m.g, Thhalv10004644m.g, Thhalv10025623m.g, Thhalv10019915m.g, Thhalv10025820m.g, Thhalv10026139m.g, Thhalv10009861m.g,
Thhalv10013013m.g, Thhalv10007148m.g, Thhalv10007027m.g, Thhalv10020042m.g, Thhalv10029132m.g, Thhalv10020353m.g, Thhalv10000197m.g, Thhalv10007482m.g, Thhalv10022920m.g, Thhalv10018101m.g, Thhalv10024552m.g, Thhalv10017426m.g, Thhalv10015853m.g, Thhalv10020169m.g, Thhalv10012598m.g, Thhalv10017947m.g, Thhalv10009228m.g, Thhalv10000068m.g, Thhalv10016568m.g, Thhalv10028594m.g, Thhalv10004149m.g, Thhalv10008672m.g, Thhalv10019115m.g, Thhalv10012884m.g, Thhalv10019012m.g,
Thhalv10021617m.g, Thhalv10015175m.g, Thhalv10012652m.g, Thhalv10004102m.g, Thhalv10028840m.g, Thhalv10004826m.g, Thhalv10013607m.g, Thhalv10005144m.g, Thhalv10021021m.g, Thhalv10003570m.g, Thhalv10028679m.g, Thhalv10006840m.g, Thhalv10022000m.g, Thhalv10019014m.g, Thhalv10013330m.g, Thhalv10005916m.g, Thhalv10018002m.g, Thhalv10003696m.g, Thhalv10005051m.g, Thhalv10006764m.g, Thhalv10015251m.g, Thhalv10003133m.g, Thhalv10025060m.g, Thhalv10011321m.g, Thhalv10021215m.g,
Thhalv10014570m.g, Thhalv10026268m.g, Thhalv10019534m.g, Thhalv10013141m.g, Thhalv10003083m.g, Thhalv10007553m.g, Thhalv10017415m.g, Thhalv10024409m.g, Thhalv10024411m.g, Thhalv10005776m.g, Thhalv10024736m.g, Thhalv10028138m.g, Thhalv10021828m.g, Thhalv10018033m.g, Thhalv10024563m.g, Thhalv10012412m.g, Thhalv10024389m.g, Thhalv10000520m.g, Thhalv10019077m.g, Thhalv10003781m.g, Thhalv10009432m.g, Thhalv10010730m.g, Thhalv10027796m.g, Thhalv10025799m.g, Thhalv10025078m.g,
Thhalv10004335m.g, Thhalv10001003m.g, Thhalv10025247m.g, Thhalv10003367m.g, Thhalv10024345m.g, Thhalv10008858m.g, Thhalv10007076m.g, Thhalv10008371m.g, Thhalv10028241m.g, Thhalv10006975m.g, Thhalv10015626m.g, Thhalv10001291m.g, Thhalv10008235m.g, Thhalv10001036m.g, Thhalv10020599m.g, Thhalv10006614m.g, Thhalv10024888m.g, Thhalv10022338m.g, Thhalv10007352m.g, Thhalv10020865m.g, Thhalv10009513m.g, Thhalv10012728m.g, Thhalv10028641m.g, Thhalv10009825m.g, Thhalv10002429m.g,
Thhalv10027628m.g, Thhalv10010758m.g, Thhalv10026063m.g, Thhalv10009092m.g, Thhalv10007358m.g, Thhalv10018088m.g, Thhalv10011694m.g, Thhalv10023520m.g, Thhalv10000128m.g, Thhalv10001010m.g, Thhalv10022273m.g, Thhalv10009723m.g, Thhalv10012120m.g, Thhalv10015479m.g, Thhalv10015286m.g, Thhalv10013252m.g, Thhalv10017614m.g, Thhalv10015606m.g, Thhalv10020943m.g, Thhalv10024678m.g, Thhalv10007389m.g, Thhalv10003635m.g, Thhalv10017834m.g, Thhalv10016903m.g, Thhalv10009359m.g,
Thhalv10025882m.g, Thhalv10011069m.g, Thhalv10024873m.g, Thhalv10007867m.g, Thhalv10018817m.g, Thhalv10002713m.g, Thhalv10028437m.g, Thhalv10009773m.g, Thhalv10001230m.g, Thhalv10003848m.g, Thhalv10012946m.g, Thhalv10003858m.g, Thhalv10027272m.g, Thhalv10004092m.g, Thhalv10003549m.g, Thhalv10021581m.g, Thhalv10026176m.g, Thhalv10026276m.g, Thhalv10010105m.g, Thhalv10021859m.g, Thhalv10021685m.g, Thhalv10018044m.g, Thhalv10007023m.g, Thhalv10016345m.g, Thhalv10015137m.g,
Thhalv10003711m.g, Thhalv10000821m.g, Thhalv10025672m.g, Thhalv10009916m.g, Thhalv10026828m.g, Thhalv10014216m.g, Thhalv10014483m.g, Thhalv10002793m.g, Thhalv10020903m.g, Thhalv10014400m.g, Thhalv10007195m.g, Thhalv10019862m.g, Thhalv10009389m.g, Thhalv10010129m.g, Thhalv10005611m.g, Thhalv10006565m.g, Thhalv10020827m.g, Thhalv10008586m.g, Thhalv10010228m.g, Thhalv10021554m.g, Thhalv10017900m.g, Thhalv10020278m.g, Thhalv10008620m.g, Thhalv10012403m.g, Thhalv10015123m.g,
Thhalv10011026m.g, Thhalv10014726m.g, Thhalv10003641m.g, Thhalv10008381m.g, Thhalv10007189m.g, Thhalv10013833m.g, Thhalv10018902m.g, Thhalv10005232m.g, Thhalv10025356m.g, Thhalv10024308m.g, Thhalv10012448m.g, Thhalv10022193m.g, Thhalv10002643m.g, Thhalv10001899m.g, Thhalv10009431m.g, Thhalv10010477m.g, Thhalv10010116m.g, Thhalv10018091m.g, Thhalv10011848m.g, Thhalv10021408m.g, Thhalv10012902m.g, Thhalv10004221m.g, Thhalv10003131m.g, Thhalv10021188m.g, Thhalv10005783m.g,
Thhalv10011223m.g, Thhalv10027433m.g, Thhalv10021838m.g, Thhalv10028531m.g, Thhalv10014439m.g, Thhalv10017527m.g, Thhalv10020002m.g, Thhalv10003621m.g, Thhalv10009347m.g, Thhalv10011242m.g, Thhalv10028701m.g, Thhalv10001998m.g, Thhalv10025704m.g, Thhalv10017642m.g, Thhalv10021714m.g, Thhalv10006723m.g, Thhalv10020193m.g, Thhalv10020297m.g, Thhalv10006846m.g, Thhalv10026599m.g, Thhalv10004526m.g, Thhalv10016270m.g, Thhalv10016746m.g, Thhalv10027707m.g, Thhalv10025487m.g,
Thhalv10006737m.g, Thhalv10015475m.g, Thhalv10015252m.g, Thhalv10023006m.g, Thhalv10014478m.g, Thhalv10025369m.g, Thhalv10026069m.g, Thhalv10013288m.g, Thhalv10002988m.g, Thhalv10001460m.g, Thhalv10014176m.g, Thhalv10004009m.g, Thhalv10007626m.g, Thhalv10017878m.g, Thhalv10007857m.g, Thhalv10003311m.g, Thhalv10024984m.g, Thhalv10003581m.g, Thhalv10000662m.g, Thhalv10012892m.g, Thhalv10020795m.g, Thhalv10024263m.g, Thhalv10018297m.g, Thhalv10016082m.g, Thhalv10020457m.g,
Thhalv10019329m.g, Thhalv10009489m.g, Thhalv10011416m.g, Thhalv10018133m.g, Thhalv10001022m.g, Thhalv10003573m.g, Thhalv10020198m.g, Thhalv10003629m.g, Thhalv10022742m.g, Thhalv10008445m.g, Thhalv10010481m.g, Thhalv10008987m.g, Thhalv10020656m.g, Thhalv10026548m.g, Thhalv10003694m.g, Thhalv10027091m.g, Thhalv10000866m.g, Thhalv10022694m.g, Thhalv10021948m.g, Thhalv10026751m.g, Thhalv10009086m.g, Thhalv10015317m.g, Thhalv10005532m.g, Thhalv10007072m.g, Thhalv10008511m.g,
Thhalv10007640m.g, Thhalv10001421m.g, Thhalv10016938m.g, Thhalv10009090m.g, Thhalv10019709m.g, Thhalv10015650m.g, Thhalv10028841m.g, Thhalv10008812m.g, Thhalv10013831m.g, Thhalv10025680m.g, Thhalv10000626m.g, Thhalv10028712m.g, Thhalv10004299m.g, Thhalv10004127m.g, Thhalv10001280m.g, Thhalv10027068m.g, Thhalv10022154m.g, Thhalv10003841m.g, Thhalv10000800m.g, Thhalv10024709m.g, Thhalv10028147m.g, Thhalv10013242m.g, Thhalv10027028m.g, Thhalv10022342m.g, Thhalv10019768m.g,
Thhalv10027955m.g, Thhalv10025859m.g, Thhalv10006257m.g, Thhalv10000690m.g, Thhalv10000404m.g, Thhalv10017674m.g, Thhalv10026516m.g, Thhalv10025550m.g, Thhalv10018336m.g, Thhalv10015937m.g, Thhalv10025917m.g, Thhalv10000334m.g, Thhalv10018678m.g, Thhalv10015297m.g, Thhalv10025977m.g, Thhalv10006867m.g, Thhalv10013236m.g, Thhalv10003139m.g, Thhalv10026423m.g, Thhalv10018042m.g, Thhalv10018186m.g, Thhalv10015779m.g, Thhalv10005162m.g, Thhalv10017171m.g, Thhalv10025551m.g,
Thhalv10018039m.g, Thhalv10005339m.g, Thhalv10021109m.g, Thhalv10018279m.g, Thhalv10022049m.g, Thhalv10018352m.g, Thhalv10019086m.g, Thhalv10004401m.g, Thhalv10009905m.g, Thhalv10028649m.g, Thhalv10021883m.g, Thhalv10011664m.g, Thhalv10027334m.g, Thhalv10019284m.g, Thhalv10021990m.g, Thhalv10011019m.g, Thhalv10007803m.g, Thhalv10028891m.g, Thhalv10018480m.g, Thhalv10005861m.g, Thhalv10013438m.g, Thhalv10028263m.g, Thhalv10010793m.g, Thhalv10025544m.g, Thhalv10021451m.g,
Thhalv10006677m.g, Thhalv10026023m.g, Thhalv10018051m.g, Thhalv10008140m.g, Thhalv10029130m.g, Thhalv10010528m.g, Thhalv10004049m.g, Thhalv10022653m.g, Thhalv10013018m.g, Thhalv10020974m.g, Thhalv10021129m.g, Thhalv10027222m.g, Thhalv10016656m.g, Thhalv10010517m.g, Thhalv10015272m.g, Thhalv10011778m.g, Thhalv10004790m.g, Thhalv10028351m.g, Thhalv10013901m.g, Thhalv10013655m.g, Thhalv10001359m.g, Thhalv10010492m.g, Thhalv10025554m.g, Thhalv10008186m.g, Thhalv10017027m.g,
Thhalv10000009m.g, Thhalv10001791m.g, Thhalv10027395m.g, Thhalv10016436m.g, Thhalv10028892m.g, Thhalv10003821m.g, Thhalv10024768m.g, Thhalv10022995m.g, Thhalv10023156m.g, Thhalv10021020m.g, Thhalv10007312m.g, Thhalv10024484m.g, Thhalv10013081m.g, Thhalv10025172m.g, Thhalv10028098m.g, Thhalv10007346m.g, Thhalv10020274m.g, Thhalv10005399m.g, Thhalv10001317m.g, Thhalv10028340m.g, Thhalv10008871m.g, Thhalv10017567m.g, Thhalv10012010m.g, Thhalv10019672m.g, Thhalv10001597m.g,
Thhalv10003926m.g, Thhalv10019574m.g, Thhalv10019700m.g, Thhalv10008232m.g, Thhalv10022849m.g, Thhalv10014030m.g, Thhalv10014822m.g, Thhalv10010808m.g, Thhalv10004704m.g, Thhalv10021565m.g, Thhalv10019242m.g, Thhalv10014501m.g, Thhalv10004435m.g, Thhalv10021333m.g, Thhalv10025845m.g, Thhalv10007534m.g, Thhalv10026857m.g, Thhalv10007262m.g, Thhalv10021645m.g, Thhalv10010109m.g, Thhalv10024767m.g, Thhalv10027034m.g, Thhalv10005780m.g, Thhalv10003706m.g, Thhalv10028524m.g,
Thhalv10013100m.g, Thhalv10007844m.g, Thhalv10002565m.g, Thhalv10010261m.g, Thhalv10017681m.g, Thhalv10000296m.g, Thhalv10009319m.g, Thhalv10026328m.g, Thhalv10001628m.g, Thhalv10005043m.g, Thhalv10005497m.g, Thhalv10014259m.g, Thhalv10028866m.g, Thhalv10017143m.g, Thhalv10027575m.g, Thhalv10018066m.g, Thhalv10010019m.g, Thhalv10019932m.g, Thhalv10014576m.g, Thhalv10016598m.g, Thhalv10001113m.g, Thhalv10021301m.g, Thhalv10027219m.g, Thhalv10023130m.g, Thhalv10021911m.g,
Thhalv10000774m.g, Thhalv10016801m.g, Thhalv10003915m.g, Thhalv10009891m.g, Thhalv10020153m.g, Thhalv10026220m.g, Thhalv10010519m.g, Thhalv10001011m.g, Thhalv10004507m.g, Thhalv10020453m.g, Thhalv10028440m.g, Thhalv10016511m.g, Thhalv10006547m.g, Thhalv10004791m.g, Thhalv10019852m.g, Thhalv10012591m.g, Thhalv10004250m.g, Thhalv10003516m.g, Thhalv10028522m.g, Thhalv10012846m.g, Thhalv10023549m.g, Thhalv10005018m.g, Thhalv10028374m.g, Thhalv10009849m.g, Thhalv10013142m.g,
Thhalv10002544m.g, Thhalv10015371m.g, Thhalv10018414m.g, Thhalv10010755m.g, Thhalv10014524m.g, Thhalv10024655m.g, Thhalv10009156m.g, Thhalv10012579m.g, Thhalv10011574m.g, Thhalv10022279m.g, Thhalv10010294m.g, Thhalv10016501m.g, Thhalv10017047m.g, Thhalv10010782m.g, Thhalv10002739m.g, Thhalv10021795m.g, Thhalv10025227m.g, Thhalv10028797m.g, Thhalv10022734m.g, Thhalv10020484m.g, Thhalv10005557m.g, Thhalv10020501m.g, Thhalv10015105m.g, Thhalv10011567m.g, Thhalv10024461m.g,
Thhalv10024296m.g, Thhalv10025810m.g, Thhalv10023687m.g, Thhalv10028724m.g, Thhalv10009167m.g, Thhalv10020108m.g, Thhalv10027869m.g, Thhalv10008261m.g, Thhalv10025333m.g, Thhalv10020356m.g, Thhalv10017791m.g, Thhalv10006725m.g, Thhalv10003855m.g, Thhalv10001623m.g, Thhalv10001731m.g, Thhalv10001310m.g, Thhalv10008132m.g, Thhalv10013156m.g, Thhalv10018402m.g, Thhalv10006832m.g, Thhalv10001056m.g, Thhalv10020116m.g, Thhalv10021466m.g, Thhalv10020021m.g, Thhalv10016773m.g,
Thhalv10010381m.g, Thhalv10016169m.g, Thhalv10009467m.g, Thhalv10000305m.g, Thhalv10011818m.g, Thhalv10009626m.g, Thhalv10010132m.g, Thhalv10020636m.g, Thhalv10013675m.g, Thhalv10026765m.g, Thhalv10002605m.g, Thhalv10003275m.g, Thhalv10010806m.g, Thhalv10026049m.g, Thhalv10026086m.g, Thhalv10019494m.g, Thhalv10019924m.g, Thhalv10019523m.g, Thhalv10003763m.g, Thhalv10011442m.g, Thhalv10017270m.g, Thhalv10026410m.g, Thhalv10004270m.g, Thhalv10000147m.g, Thhalv10001347m.g,
Thhalv10018119m.g, Thhalv10001859m.g, Thhalv10006609m.g, Thhalv10003456m.g, Thhalv10009881m.g, Thhalv10027711m.g, Thhalv10012854m.g, Thhalv10000839m.g, Thhalv10005898m.g, Thhalv10020324m.g, Thhalv10014242m.g, Thhalv10028644m.g, Thhalv10026579m.g, Thhalv10024675m.g, Thhalv10025043m.g, Thhalv10020146m.g, Thhalv10008043m.g, Thhalv10024600m.g, Thhalv10011351m.g, Thhalv10011029m.g, Thhalv10026466m.g, Thhalv10025119m.g, Thhalv10025806m.g, Thhalv10025699m.g, Thhalv10016581m.g,
Thhalv10003681m.g, Thhalv10019994m.g, Thhalv10019903m.g, Thhalv10000871m.g, Thhalv10006916m.g, Thhalv10004339m.g, Thhalv10023367m.g, Thhalv10010424m.g
